Lysine biosynthesis - Azospirillum baldaniorum Sp245
KEGG pathway abs00300
Organism: Azospirillum baldaniorum Sp245 (Prokaryotes > Bacteria > Alphaproteobacteria > Azospirillum)
Genes are placed on KEGG's reference pathway by orthology. The organism may not use every step.
Class: Metabolism > Amino acid metabolism

## Lysine biosynthesis, succinyl-DAP pathway, aspartate => lysine (module M00016, complete in this genome)
(1) L-Aspartate => 4-Phospho-L-aspartate. ATP + L-Aspartate <=> ADP + 4-Phospho-L-aspartate (R00480, EC 2.7.2.4). Catalysed by aspartate kinase: lysC (AZOBR_p1110049).
(2) 4-Phospho-L-aspartate => L-Aspartate 4-semialdehyde. L-Aspartate 4-semialdehyde + Orthophosphate + NADP+ <=> 4-Phospho-L-aspartate + NADPH + H+ (R02291, EC 1.2.1.11). Catalysed by aspartate-semialdehyde dehydrogenase: asd (AZOBR_200139), asd (AZOBR_p110079).
(3) L-Aspartate 4-semialdehyde => (2S,4S)-4-Hydroxy-2,3,4,5-tetrahydrodipicolinate. L-Aspartate 4-semialdehyde + Pyruvate <=> (2S,4S)-4-Hydroxy-2,3,4,5-tetrahydrodipicolinate + H2O (R10147, EC 4.3.3.7). Catalysed by 4-hydroxy-tetrahydrodipicolinate synthase: dapA (AZOBR_110114), AZOBR_p220047, AZOBR_p310138, dapA (AZOBR_p310227).
(4) (2S,4S)-4-Hydroxy-2,3,4,5-tetrahydrodipicolinate => 2,3,4,5-Tetrahydrodipicolinate. 2,3,4,5-Tetrahydrodipicolinate + NAD+ + H2O <=> (2S,4S)-4-Hydroxy-2,3,4,5-tetrahydrodipicolinate + NADH + H+ (R04198, EC 1.17.1.8). Catalysed by 4-hydroxy-tetrahydrodipicolinate reductase: dapB (AZOBR_10350). Alternatively: 2,3,4,5-Tetrahydrodipicolinate + NADP+ + H2O <=> (2S,4S)-4-Hydroxy-2,3,4,5-tetrahydrodipicolinate + NADPH + H+ (R04199, EC 1.17.1.8). Catalysed by 4-hydroxy-tetrahydrodipicolinate reductase: dapB.
(5) 2,3,4,5-Tetrahydrodipicolinate => N-Succinyl-2-L-amino-6-oxoheptanedioate. Succinyl-CoA + 2,3,4,5-Tetrahydrodipicolinate + H2O <=> CoA + N-Succinyl-2-L-amino-6-oxoheptanedioate (R04365, EC 2.3.1.117). Catalysed by 2,3,4,5-tetrahydropyridine-2,6-dicarboxylate N-succinyltransferase: dapD (AZOBR_40179).
(6) N-Succinyl-2-L-amino-6-oxoheptanedioate <=> N-Succinyl-LL-2,6-diaminoheptanedioate. N-Succinyl-LL-2,6-diaminoheptanedioate + 2-Oxoglutarate <=> N-Succinyl-2-L-amino-6-oxoheptanedioate + L-Glutamate (R04475, EC 2.6.1.17). Catalysed by acetylornithine/N-succinyldiaminopimelate aminotransferase: argD (AZOBR_p1110080); N-succinyldiaminopimelate aminotransferase: AZOBR_p1130097.
(7) N-Succinyl-LL-2,6-diaminoheptanedioate => LL-2,6-Diaminoheptanedioate. N-Succinyl-LL-2,6-diaminoheptanedioate + H2O <=> Succinate + LL-2,6-Diaminoheptanedioate (R02734, EC 3.5.1.18). Catalysed by succinyl-diaminopimelate desuccinylase: dapE (AZOBR_40178), AZOBR_p1110013.
(8) LL-2,6-Diaminoheptanedioate <=> meso-2,6-Diaminoheptanedioate (R02735, EC 5.1.1.7). Catalysed by diaminopimelate epimerase: dapF (AZOBR_200186).
(9) meso-2,6-Diaminoheptanedioate => L-Lysine. meso-2,6-Diaminoheptanedioate <=> L-Lysine + CO2 (R00451, EC 4.1.1.20). Catalysed by diaminopimelate decarboxylase: lysA (AZOBR_p140088).

## Further reactions
  meso-2,6-Diaminoheptanedioate => UDP-N-acetylmuramoyl-L-alanyl-gamma-D-glutamyl-meso-2,6-diaminopimelate. ATP + UDP-N-acetylmuramoyl-L-alanyl-D-glutamate + meso-2,6-Diaminoheptanedioate <=> ADP + Orthophosphate + UDP-N-acetylmuramoyl-L-alanyl-gamma-D-glutamyl-meso-2,6-diaminopimelate (R02788, EC 6.3.2.13). Catalysed by UDP-N-acetylmuramoyl-L-alanyl-D-glutamate--2,6-diaminopimelate ligase: murE (AZOBR_180094).
  UDP-N-acetylmuramoyl-L-alanyl-gamma-D-glutamyl-meso-2,6-diaminopimelate => UDP-N-acetylmuramoyl-L-alanyl-D-glutamyl-6-carboxy-L-lysyl-D-alanyl-D-alanine. ATP + UDP-N-acetylmuramoyl-L-alanyl-gamma-D-glutamyl-meso-2,6-diaminopimelate + D-Alanyl-D-alanine <=> ADP + Orthophosphate + UDP-N-acetylmuramoyl-L-alanyl-D-glutamyl-6-carboxy-L-lysyl-D-alanyl-D-alanine (R04617, EC 6.3.2.10). Catalysed by UDP-N-acetylmuramoyl-tripeptide--D-alanyl-D-alanine ligase: murF (AZOBR_180095).
  L-Homoserine <=> L-Aspartate 4-semialdehyde. L-Homoserine + NAD+ <=> L-Aspartate 4-semialdehyde + NADH + H+ (R01773, EC 1.1.1.3). Catalysed by homoserine dehydrogenase: hom (AZOBR_100389).
  L-Homoserine <=> L-Aspartate 4-semialdehyde. L-Homoserine + NADP+ <=> L-Aspartate 4-semialdehyde + NADPH + H+ (R01775, EC 1.1.1.3). Catalysed by homoserine dehydrogenase: hom.

## Modules complete in this genome
  Lysine biosynthesis, succinyl-DAP pathway, aspartate => lysine (M00016)
